Protein ubiquitination in Aphanomyces euteiches

Class: Protein modification. Proteins placed by automatic annotation (unreviewed entries).

Other members. Genes: Ae201684_016979 (A0A6G0WAP4), Ae201684_016815 (A0A6G0WAX0), Ae201684_014531 (A0A6G0WJJ0), Ae201684_013952 (A0A6G0WLG8), Ae201684_013644 (A0A6G0WMY7), Ae201684_012792 (A0A6G0WQ41), Ae201684_012159 (A0A6G0WSR1), Ae201684_010617 (A0A6G0WXM3), Ae201684_009613 (A0A6G0X0K1), Ae201684_009606 (A0A6G0X0P6), Ae201684_009144 (A0A6G0X232), Ae201684_007997 (A0A6G0X6L4), Ae201684_007584 (A0A6G0X807), Ae201684_007099 (A0A6G0X9B7), Ae201684_006885 (A0A6G0XAY1), Ae201684_006689 (A0A6G0XBY9), Ae201684_005400 (A0A6G0XF06), Ae201684_005477 (A0A6G0XF82), Ae201684_002936 (A0A6G0XNE4), Ae201684_002781 (A0A6G0XNQ4), Ae201684_001877 (A0A6G0XSM4), Ae201684_000925 (A0A6G0XV78), Ae201684_000924 (A0A6G0XVM5)
